One subsystem of EMBL GEMs Winogradskyella psychrotolerans RS 3, a genome-scale metabolic model of Winogradskyella psychrotolerans RS 3: 7 reactions and 2 genes.
The model file names no subsystems; reactions are grouped by the subsystem or pathway that their identifiers have in BiGG, VMH, KEGG or MetaCyc, so a group may be only a fragment of its pathway.

- Nicotinamide adenine dinucleotide + 3-Hydroxypimelyl-CoA <=> H+ + Nicotinamide adenine dinucleotide - reduced + 3-Oxopimeloyl-CoA in the cytosol. 3-hydroxypimeloyl-CoA dehydrogenase (EC 1.1.1.35), encoded by WP_040757646.1.
- Coenzyme A + 3-Oxopimeloyl-CoA <=> Acetyl-CoA + 5 H+ + Glutaryl-CoA in the cytosol. Oxopimelylcoa:glutarylcoa acyltransferase (EC 2.3.1.16), encoded by WP_020895228.1.
- Coenzyme A + 4 H+ + O-Succinylbenzoyl-CoA <=> Succinyl-CoA + Benzoyl-CoA in the cytosol. Benzoylsuccinyl-CoA thiolase, no gene assigned.
- 6 H+ [periplasm] + Benzoyl-CoA [cytosol] + Ferredoxin (reduced form 4:2) [cytosol] <=> 4 H+ [cytosol] + Cyclohexa-1,5-dienecarbonyl-CoA [cytosol] + Ferredoxin (oxidized form 4:2) [cytosol]. BenzoylCoA reductase (Ech associated, periplasm) 6 protons, no gene assigned.
- H2O + Cyclohexa-1,5-dienecarbonyl-CoA <=> 6-Hydroxycyclohex-1-ene-1-carboxyl-CoA in the cytosol. Cyclohexa-1,5-dienecarbonyl-CoA hydro-lyase (EC 4.2.1.100), no gene assigned.
- Nicotinamide adenine dinucleotide + 6-Hydroxycyclohex-1-ene-1-carboxyl-CoA <=> 5 H+ + Nicotinamide adenine dinucleotide - reduced + 6-oxocyclohex-1-ene-1-carboxyl-CoA in the cytosol. 6-hydroxycyclohex-1-ene-1-carbonyl CoA dehydrogenase (EC 1.1.1.368), no gene assigned.
- 3-Hydroxypimelyl-CoA => 4 H+ + 2 H2O + 6-oxocyclohex-1-ene-1-carboxyl-CoA in the cytosol. 6-oxo-cyclohex-1-ene-carbonyl-CoA hydrolase (EC 3.7.1.21), no gene assigned.

Subsystem: Aromatic Compound degradation